AGORA2 Sutterella wadsworthensis ERR1203961: Histidine metabolism
Organism: Sutterella wadsworthensis ERR1203961
11 reactions and 11 genes.

reaction | equation | compartment | EC | gene rule | PMID
ATPPRT: ATP phosphoribosyltransferase | ATP + 5-Phospho-alpha-D-ribose 1-diphosphate → Diphosphate + 1-(5-Phosphoribosyl)-ATP | cytosol | 2.4.2.17 | ERR1203961.contigs.RAST.CDS.1370 | -
PRATPP: phosphoribosyl-ATP pyrophosphatase | Water + 1-(5-Phosphoribosyl)-ATP → proton + Diphosphate + 1-(5-Phosphoribosyl)-AMP | cytosol | 3.6.1.31 | ERR1203961.contigs.RAST.CDS.1377 and ERR1203961.contigs.RAST.CDS.1377 | -
PRAMPC: phosphoribosyl-AMP cyclohydrolase | Water + 1-(5-Phosphoribosyl)-AMP → 1-(5-Phosphoribosyl)-5-[(5-phosphoribosylamino)methylideneamino]imidazole-4-carboxamide | cytosol | 3.5.4.19 | ERR1203961.contigs.RAST.CDS.1377 and ERR1203961.contigs.RAST.CDS.1377 | -
PRMICI: 1-(5-phosphoribosyl)-5-[(5-phosphoribosylamino)methylideneamino)imidazole-4-carboxamide isomerase | 1-(5-Phosphoribosyl)-5-[(5-phosphoribosylamino)methylideneamino]imidazole-4-carboxamide ⇌ 5-[(5-phospho-1-deoxyribulos-1-ylamino)methylideneamino]-1-(5-phosphoribosyl)imidazole-4-carboxamide | cytosol | 5.3.1.16 | ERR1203961.contigs.RAST.CDS.1375 | -
IG3PS: Imidazole-glycerol-3-phosphate synthase | L-glutamine + 5-[(5-phospho-1-deoxyribulos-1-ylamino)methylideneamino]-1-(5-phosphoribosyl)imidazole-4-carboxamide → 5-Amino-1-(5-Phospho-D-ribosyl)imidazole-4-carboxamide + D-erythro-1-(Imidazol-4-yl)glycerol 3-phosphate + L-glutamate + proton | cytosol | 2.4.2.- | ERR1203961.contigs.RAST.CDS.1374 and ERR1203961.contigs.RAST.CDS.1376 | -
IGPDH: imidazoleglycerol-phosphate dehydratase | D-erythro-1-(Imidazol-4-yl)glycerol 3-phosphate → Water + 3-(Imidazol-4-yl)-2-oxopropyl phosphate | cytosol | 4.2.1.19 | ERR1203961.contigs.RAST.CDS.1373 | -
HSTPTr: Histidinol-phosphate aminotransferase (EC 2.6.1.9) | 2-Oxoglutarate + L-Histidinol phosphate ⇌ L-glutamate + 3-(Imidazol-4-yl)-2-oxopropyl phosphate | cytosol | 2.6.1.9 | (ERR1203961.contigs.RAST.CDS.1048 or ERR1203961.contigs.RAST.CDS.1372) and unknown gene | -
HISTP: histidinol-phosphatase | Water + L-Histidinol phosphate → L-Histidinol + hydrogenphosphate | cytosol | 3.1.3.15 | ERR1203961.contigs.RAST.CDS.1373 | -
HISTDOX: L-histidinol:NAD+ oxidoreductase | L-Histidinol + Nicotinamide adenine dinucleotide ⇌ proton + L-Histidinal + Nicotinamide adenine dinucleotide - reduced | cytosol | - | ERR1203961.contigs.RAST.CDS.1371 | -
HISTLOX: L-histidinal:NAD+ oxidoreductase | Water + L-Histidinal + Nicotinamide adenine dinucleotide → 2 proton + L-histidine + Nicotinamide adenine dinucleotide - reduced | cytosol | - | ERR1203961.contigs.RAST.CDS.1371 | -
IMACTD: Imidazole Acetaldeyde Dehydrogenase | Water + imidazole-4-acetaldehyde + Nicotinamide adenine dinucleotide → 2 proton + imidazol-4-ylacetate + Nicotinamide adenine dinucleotide - reduced | cytosol | 1.2.1.3 | ERR1203961.contigs.RAST.CDS.2367 or ERR1203961.contigs.RAST.CDS.625 | -